One subsystem of phaeogem Fistulifera solaris, a genome-scale metabolic model of Fistulifera solaris: 7 reactions and 39 genes.

1. alanine transaminase
   2-oxoglutarate + L-alanine ⇌ L-glutamate + pyruvate  (cytosol)
   Genes: FisN_3Hh087 and FisN_3Lh087

2. aspartate aminotransferase, mitochondrial
   L-aspartate + 2-oxoglutarate ⇌ oxaloacetate + L-glutamate  (cytosol)
   Genes: (FisN_25Hu214 and FisN_23Hh166 and FisN_23Lh166) or (FisN_24Hh010 and FisN_24Lh010) or (FisN_21Hh146 and FisN_21Lh146) or (FisN_13Lh101 and FisN_13Hh101) or (FisN_22Hh121 and FisN_22Lh121) or (FisN_33Hh038 and FisN_33Lh038)

3. GTP:oxaloacetate carboxy-lyase (transphosphorylating)
   oxaloacetate + GTP ⇌ CO2 + phosphoenolpyruvate + GDP  (cytosol)
   Genes: (FisN_16Hh035 and FisN_14Hh009 and FisN_16Lh035 and FisN_14Lh009) or (FisN_14Lh329 and FisN_14Hh329) or (FisN_18Hh156 and FisN_18Lh156)

4. pyruvate kinase
   H+ + phosphoenolpyruvate + ADP → pyruvate + ATP  (cytosol)
   Genes: (FisN_13Hh050 and FisN_13Lh050) or (FisN_14Hh001 and FisN_14Lh001 and FisN_8Lh397 and FisN_8Hh397) or (FisN_14Hh069 and FisN_14Lh069) or (FisN_17Hh080 and FisN_17Lh080)

5. ITP:oxaloacetate carboxy-lyase (transphosphorylating)
   oxaloacetate + ITP ⇌ CO2 + IDP + phosphoenolpyruvate  (cytosol)
   Genes: (FisN_18Hh156 and FisN_18Lh156) or (FisN_16Hh035 and FisN_14Hh009 and FisN_16Lh035 and FisN_14Lh009) or (FisN_14Lh329 and FisN_14Hh329)

6. malate dehydrogenase
   (S)-malate + NAD+ ⇌ oxaloacetate + NADH + H+  (cytosol)
   Genes: (FisN_17Hh116 and FisN_17Lh116) or (FisN_17Hh106 and FisN_17Lh106)

7. alanine racemase
   L-alanine ⇌ D-alanine  (cytosol)
   Genes: (FisN_12Hh324) or (FisN_12Lh324)

Genes: FisN_16Hh035, FisN_14Hh009, FisN_16Lh035, FisN_14Lh009, FisN_14Lh329, FisN_14Hh329, FisN_18Hh156, FisN_18Lh156, FisN_3Hh087, FisN_3Lh087, FisN_12Hh324, FisN_12Lh324, FisN_25Hu214, FisN_23Hh166, FisN_23Lh166, FisN_24Hh010, FisN_24Lh010, FisN_21Hh146, FisN_21Lh146, FisN_13Lh101, FisN_13Hh101, FisN_22Hh121, FisN_22Lh121, FisN_33Hh038, FisN_33Lh038, FisN_17Hh116, FisN_17Lh116, FisN_17Hh106, FisN_17Lh106, FisN_13Hh050, FisN_13Lh050, FisN_14Hh001, FisN_14Lh001, FisN_8Lh397, FisN_8Hh397, FisN_14Hh069, FisN_14Lh069, FisN_17Hh080, FisN_17Lh080

Subsystem: anaerobic energy metabolism (invertebrates, cytosol)